D-glycero-D-manno-heptose 7-phosphate biosynthesis in Rugamonas apoptosis

Class: Carbohydrate biosynthesis. Proteins placed by automatic annotation (unreviewed entries).

Sub-pathway: D-glycero-alpha-D-manno-heptose 7-phosphate and D-glycero-beta-D-manno-heptose 7-phosphate from sedoheptulose 7-phosphate
Step 1 of 1: D-sedoheptulose-7-phosphate isomerase (EC 5.3.1.28). Genes: gmhA (H3H39_02725, A0A7W2IJ78)
  2 D-sedoheptulose 7-phosphate = D-glycero-alpha-D-manno-heptose 7-phosphate + D-glycero-beta-D-manno-heptose 7-phosphate [RHEA:27489]
